Regulon: LOC103840827 targets (part 3 of 3)
Species: Brassica rapa
Database: PlantRegMap

Genes with the motif in their promoter, continued:
LOC103851953, LOC103839105, LOC103847307, LOC103855428, TRNAR-CCU, LOC103845888, LOC103839189, LOC103871932, LOC103873364, LOC103862379, LOC103832970, LOC103843974, LOC103852481, LOC103853997, LOC103845370, LOC103833094, LOC103839188, LOC103840033, LOC103855666, LOC103841150, LOC103871234, LOC103833739, LOC103866547, LOC103836897, LOC103831302,
LOC103835470, LOC103837602, LOC103840096, LOC103868612, LOC103834664, LOC103847530, LOC103832352, LOC103832276, LOC103860084, LOC103862425, LOC103861671, LOC103838335, LOC103842429, LOC103837503, LOC103834752, LOC103856361, LOC103865681, LOC103871466, LOC103863590, LOC103832762, LOC103846342, LOC103865165, LOC103834585, LOC103849719, LOC103836739,
LOC103866967, LOC103860250, LOC103857407, LOC103830534, LOC103873991, TRNAR-ACG, LOC103869040, LOC103847139, LOC103873083, LOC103846076, LOC103842092, LOC103835800, LOC103828948, LOC103846383, LOC103834650, LOC103868521, LOC103842207, LOC103843593, LOC103867391, LOC103848051, LOC103843242, LOC103864853, LOC103872306, LOC103840990, LOC103847175,
LOC103861214, LOC103869624, LOC103850429, LOC103845181, LOC103857657, LOC103855518, LOC103861569, LOC103861510, LOC103852348, LOC103844947, LOC103875119, LOC103830261, LOC103854967, LOC103863604, LOC103854779, LOC103868954, LOC103865163, LOC103860950, LOC103829024, LOC103850466, LOC103853817, LOC103861247, LOC103872808, LOC103831639, LOC103867900,
LOC103868671, LOC103832839, LOC103847227, LOC103849316, LOC103875084, LOC103872035, LOC103860262, LOC103862682, LOC103849739, LOC103845623, LOC103829602, LOC103864806, LOC103838152, LOC103843528, LOC103850303, LOC103829140, LOC103835208, LOC103857146, LOC103873310, LOC103846395, LOC103850513, LOC103855500, TRNAH-GUG, LOC103844226, LOC103848285,
LOC103874606, LOC103854160, LOC103873043, LOC103843497, LOC103856952, LOC103835998, LOC103875290, LOC103838059, LOC103850402, LOC103867657, LOC103872137, LOC103847218, LOC103864677, LOC103870348, LOC103856586, LOC103831780, LOC103851889, LOC103849078, LOC103840049, LOC103847555, LOC103843972, LOC103854759, LOC103834528, LOC103829276, LOC103861200,
LOC103851573, LOC103841515, LOC103829609, LOC103848582, LOC103869103, LOC103862456, LOC103861504, LOC103856326, LOC103859040, LOC103848536, LOC103831909, LOC103864463, LOC103867948, LOC103866795, LOC103840553, LOC103838394, LOC103847713, LOC103869907, LOC103844466, LOC103828147, LOC103829121, LOC103867358, LOC103846843, LOC103839884, LOC103863854,
LOC103845712, LOC103854469, LOC103871574, LOC103874455, LOC103830501, LOC103873833, LOC103840585, LOC103839198, LOC103832556, LOC103868868, LOC103854514, LOC103864301, LOC103868697, LOC103850620, LOC103829063, LOC103834206, LOC103847839, LOC103858786, TRNAG-GCC, LOC103869590, LOC103852552, LOC103841919, LOC103858832, LOC103857239, LOC103866559,
LOC103870656, LOC103871535, LOC103840525, LOC103836991, LOC103859653, LOC103846022, LOC103873393, LOC103859104, LOC103849809, LOC103845836, LOC103830632, LOC103867028, LOC103859047, LOC103854013, LOC103845852, LOC103832333, LOC103853645, LOC103835146, LOC103839325, LOC103831404, LOC103855344, LOC103843002, LOC103863868, LOC103847982, LOC103863880,
LOC103854417, LOC103838257, LOC103837076, LOC103864750, LOC103869422, LOC103856174, LOC103866282, LOC103833599, LOC103865941, LOC103864220, LOC103852323, LOC103838155, LOC103859418, LOC103864350, LOC103848914, LOC103846933, LOC103831892, LOC103839501, LOC103828169, LOC103873710, LOC103863803, LOC103829425, LOC103850127, LOC103854992, LOC103873088,
LOC103830608, LOC103867130, LOC103838936, LOC103873196, LOC103859437, LOC103853654, LOC103872090, LOC103831007, LOC103865086, LOC103871985, LOC103874871, LOC103830873, LOC103831645, LOC103867141, LOC103853830, LOC103845003, LOC103866724, LOC103847153, LOC103856042, LOC103861618, LOC103858915, TRNAQ-CUG, LOC103845968, LOC103846013, LOC103856362,
LOC103856377, LOC103834209, LOC103840487, LOC103844161, LOC103862101, LOC103855534, LOC103868443, LOC103850676, LOC103871200, LOC103837500, LOC103830492, LOC103862586, LOC103853271, LOC103855793, LOC103857834, LOC103836982, LOC103855939, LOC103869535, LOC103843464, LOC103846500, LOC103846468, LOC103864187, LOC103828757, LOC103873577, LOC103872031,
LOC103865542, LOC103858627, LOC103847558, LOC103853973, LOC103829537, LOC103829826, LOC103836574, LOC103844233, LOC103839604, LOC103848847, LOC103859419, LOC103836534, LOC103856302, LOC103831911, LOC103872134, LOC103833616, LOC103840406, LOC103851819, LOC103852919, LOC103872580, LOC103875343, LOC103873452, LOC103862683, LOC103830175, LOC103846824,
LOC103853554, LOC103873398, LOC103836841, LOC103868930, LOC103856889, LOC103840048, LOC103841472, LOC103849971, LOC103853367, LOC103860441, LOC103834134, LOC103853382, LOC103875230, LOC103827533, LOC103862518, LOC103857484, LOC103841396, LOC103831638, LOC103846247, LOC103840970, LOC103842595, LOC103873136, LOC103840678, LOC103846757, LOC103836432,
LOC103871274, LOC103851018, LOC103865723, LOC103830064, LOC103870253, LOC103858331, LOC103863118, LOC103836928, LOC103871272, LOC103840281, LOC103827608, LOC103839161, LOC103835161, LOC103851216, LOC103841311, LOC103866027, LOC103852439, LOC103838881, LOC103842288, LOC103856802, LOC103847942, LOC103867344, LOC103834220, LOC103854772, LOC103855637,
LOC103866117, LOC103834142, LOC103839928, LOC103841628, LOC103849243, LOC103850310, LOC103828146, LOC103866875, LOC103865496, LOC103853782, LOC103827857, LOC103841426, LOC103841116, LOC103843282, LOC103863853, LOC103861747, LOC103871034, LOC103831065, LOC103833587, LOC103851047, LOC103869427, LOC103839239, LOC103832789, LOC103859802, LOC103862774,
LOC103865185, LOC103836469, LOC103828155, LOC103861401, LOC103847273, LOC103874566, LOC103845524, LOC103835301, LOC103837670, LOC103868725, LOC103841092, LOC103864030, LOC103872571, LOC103864129, LOC103852375, LOC103853178, LOC103835182, LOC103862637, LOC103869116, LOC103856142, LOC103868661, LOC103872699, LOC103866840, LOC103839511, LOC103843518,
LOC103862316, LOC103842559, LOC103864586, LOC103871855, LOC103846234, LOC103847241, LOC103855901, LOC103856218, LOC103859699, LOC103872679, LOC103863426, LOC103860308, LOC103830476, LOC103867038, LOC103864141, LOC103841739, LOC103863996, LOC103837129, LOC103844636, LOC103874339, LOC103853779, LOC103832397, LOC103834156, LOC103861499, LOC103844465,
LOC103844194, LOC103872315, LOC103838534, LOC103872522, LOC103864580, LOC103846647, LOC103827790, LOC103875447, LOC103859125, LOC103850780, LOC103828507, LOC103870713, LOC103832310, TRNAK-UUU, LOC103829825, LOC103872417, LOC103859290, LOC103858200, LOC103838856, LOC103854083, LOC103838947, LOC103869598, LOC103870421, LOC103840945, LOC103869339,
LOC103834465, LOC103837695, LOC103853789, LOC103861535, LOC103855376, LOC103869200, LOC103836038, LOC103855296, LOC103848033, LOC103830367, LOC103846188, LOC103850276, LOC103830938, LOC103840067, LOC103829606, LOC103857201, LOC103839009, LOC103866680, LOC103868608, LOC103844278, LOC103835874, LOC103869567, LOC103843638, LOC103857383, LOC103868237,
LOC103838562, LOC103860331, LOC103869701, LOC103857198, LOC103866208, LOC103840106, LOC103832037, LOC103869884, LOC103867765, LOC103847159, LOC103844801, LOC103835170, LOC103874586, LOC103839639, LOC103842236, LOC103834876, LOC103831504, LOC103863668, LOC103859388, LOC103852444, LOC103865085, LOC103858198, LOC103841818, LOC103847382, LOC103870637,
LOC103835398, LOC103865588, LOC103869293, LOC103848152, LOC103851194, LOC103836051, LOC103839813, LOC103843859, LOC103862813, LOC103867502, LOC103854311, LOC103837217, LOC103828233, LOC103863876, LOC103841367, LOC103851721, LOC103867559, LOC103859166, LOC103871591, LOC103875220, LOC103845480, LOC103857465, LOC103844400, LOC103871983, LOC103828868,
LOC103862644, LOC103873201, LOC103871018, LOC103848234, LOC103845385, LOC103871858, LOC103835171, LOC103870104, LOC103838210, LOC103870791, LOC103855445, LOC103873795, LOC103851526, LOC103864713, LOC103863636, LOC103837569, LOC103864786, LOC103870661, LOC103851311, LOC103851882, LOC103837231, LOC103833361, LOC103837871, LOC103834253, LOC103843775,
LOC103834885, LOC103844019, LOC103842090, LOC103831658, LOC103837847, LOC103853317, LOC103865949, LOC103870063, LOC103868071, LOC103847173, LOC103873989, LOC103874438, LOC103831501, LOC103867039, LOC103866713, LOC103871554, TRNAS-CGA, LOC103858675, LOC103835566, LOC103829151, LOC103831677, LOC103846584, LOC103839108, LOC103860478, LOC103864295,
LOC103833572, LOC103866111, LOC103845788, LOC103842315, LOC103834858, LOC103839555, LOC103855893, LOC103865423, LOC103874375, LOC103872899, LOC103861755, LOC103850679, LOC103848353, LOC103863497, LOC103873515, LOC103834426, LOC103871341, LOC103870725, LOC103863974, LOC103834966, LOC103854896, LOC103851314, LOC103851434, LOC103872569, LOC103864032,
LOC103865170, LOC103858002, LOC103845916, LOC103868836, LOC103874950, LOC103837509, LOC103841555, LOC103857487, LOC103870911, LOC103867541, LOC103872748, LOC103867555, LOC103869449, LOC103870500, LOC103835372, LOC103871642, LOC103835168, LOC103863026, LOC103838813, LOC103873563, LOC103830269, LOC103851183, LOC103873428, LOC103849810, LOC103860097,
LOC103866289, LOC103859417, LOC103856359, LOC103836878, LOC103871151, LOC103842183, LOC103852275, LOC103842278, LOC103863092, LOC103833790, LOC103835133, LOC103837477, LOC103834753, LOC103847371, LOC103862100, LOC103848569, LOC103838233, LOC103842098, LOC103828597, LOC103830343, LOC103855624, LOC103845103, LOC103873739, LOC103853300, LOC103837893,
LOC103852254, LOC103850953, LOC103859679, LOC103870207, LOC103864803, LOC103834112, LOC103868920, LOC103855940, LOC103853737, LOC103835101, LOC103874878, LOC103830834, LOC103850998, LOC103841308, LOC103870185, LOC103873764, LOC103874896, LOC103854442, LOC103841286, LOC103862273, LOC103843155, LOC103849126, LOC103859287, LOC103856744, LOC103845333,
LOC103858127, LOC103842862, LOC103864381, LOC103829313, LOC103829455, LOC103846285, LOC103855478, LOC103835821, LOC103866432, LOC103840138, LOC103838385, LOC103848501, LOC103829453, LOC103858775, LOC103859285, LOC103836951, LOC103848993, LOC103832531, LOC103862003, LOC103862149, LOC103863363, LOC103832928, LOC103862719, LOC103853027, LOC103831045,
LOC103859155, LOC103859086, LOC103840442, LOC103864946, LOC103837320, LOC103859128, LOC103856048, LOC103832016, LOC103864319, LOC103836467, LOC103830735, LOC103852343, LOC103828964, LOC103850178, LOC103848419, LOC103871950, LOC103866496, LOC103858372, LOC103848598, LOC103838825, LOC103871013, LOC103857702, LOC103850334, LOC103849634, LOC103860222,
LOC103843235, LOC103845145, LOC103832342, LOC103853303, LOC103861327, LOC103850572, LOC103859680, TRNAA-AGC, LOC103863245, LOC103851800, LOC103851933, LOC103836494, LOC103852014, LOC103864425, LOC103872332, LOC103874226, LOC103837142, LOC103863808, LOC103837950, LOC103836215, LOC103835314, LOC103874739, LOC103848933, LOC103859882, LOC103849684,
LOC103856497, LOC103867272, LOC103848915, LOC103829194, LOC103856669, LOC103844332, LOC103839090, LOC103847256, LOC103842575, LOC103843588, LOC103839978, LOC103872617, LOC103828553, LOC103870379, LOC103837434, LOC103831943, LOC103864616, LOC103859288, LOC103855701, LOC103832455, LOC103838606, LOC103861863, LOC103864717, LOC103853551, LOC103859818,
LOC103860886, LOC103874059, LOC103872793, LOC103874902, LOC103851524, LOC103864168, LOC103842324, LOC103839669, LOC103834291, LOC103867755, LOC103863311, LOC103863592, LOC103839154, LOC103849596, LOC103865778, LOC103828391, LOC103829668, LOC103842525, LOC103848030, LOC103858115, LOC103859869, LOC103861149, LOC103863258, LOC103837566, LOC103842177,
LOC103846785, LOC103864842, LOC103869952, LOC103843612, LOC103865611, LOC103848131, LOC103852176, LOC103838043, LOC103871838, LOC103865156, LOC103847962, LOC103843113, LOC103860764, LOC103853425, LOC103842588, LOC103842272, LOC103830808, LOC103840971, LOC103829527, LOC103847331, LOC103828592, LOC103848862, LOC103865682, LOC103848768, LOC103871921,
LOC103855408, LOC103846874, LOC103866538, LOC103863508, LOC103836850, LOC103835558, LOC103855375, LOC103843515, LOC103847250, LOC103832527, LOC103862440, LOC103855180, LOC103842374, LOC103865291, LOC103875454, LOC103841730, LOC103852925, LOC103864854, LOC103836634, LOC103865016, LOC103830358, LOC103857399, LOC103861423, LOC103841912, LOC103832815,
LOC103854333, LOC103840224, LOC103829319, LOC103838776, LOC103849949, LOC103839660, LOC103841409, LOC103845028, LOC103830459, LOC103833521, LOC103834192, LOC103829369, LOC103860113, LOC103862709, LOC103843956, LOC103873761, LOC103852532, LOC103860026, LOC103830093, LOC103848816, LOC103845591, LOC103840805, LOC103854930, LOC103859846, LOC103873188,
LOC103833903, LOC103856316, LOC103874680, LOC103839051, LOC103864084, LOC103837787, LOC103866930, LOC103855124, LOC103858979, LOC103855393, LOC103836672, LOC103831376, LOC103862299, LOC103840044, LOC103861555, LOC103836946, LOC103839313, LOC103869781, LOC103835240, LOC103855617, LOC103836864, LOC103836669, LOC103842785, LOC103831803, LOC103864050,
LOC103845554, LOC103827509, LOC103843535, LOC103843376, LOC103856708, LOC103846534, LOC103859554, LOC103863420, LOC103861930, LOC103874675, LOC103861112, LOC103849134, LOC103853562, LOC103858739, LOC103872105, LOC103873866, LOC103841157, LOC103828361, LOC103838959, LOC103868205, LOC103827837, LOC103862613, LOC103858445, LOC103835853, LOC103832170,
LOC103849629, LOC103872656, LOC103867091, LOC103843752, LOC103831508, LOC103872843, LOC103836990, LOC103828822, LOC103847375, LOC103850875, LOC103860127, LOC103834556, LOC103838095, LOC103828657, LOC103875379, LOC103832004, LOC103858889, LOC103874628, LOC103849229, LOC103848504, LOC103855721, LOC103854624, LOC103829119, LOC103835733, LOC103828558,
LOC103840670, LOC103833435, LOC103850401, LOC103853469, LOC103863807, LOC103855197, LOC103847201, LOC103838490, LOC103868201, LOC103845042, LOC103842408, LOC103837029, LOC103838139, LOC103830178, LOC103830713, LOC103851179, LOC103857597, LOC103850153, LOC103847980, LOC103856312, LOC103861418, LOC103834183, LOC103871408, LOC103849040, LOC103872106,
LOC103858219, LOC103864260, LOC103833712, LOC103855988, LOC103844108, LOC103866828, LOC103865182, TRNAE-CUC, LOC103862771, LOC103828513, LOC103841469, LOC103846289, TRNAL-UAA, LOC103834791, LOC103846119, LOC103832835, LOC103842244, LOC103838140, LOC103859205, LOC103855909, LOC103847137, LOC103840832, LOC103829910, LOC103846378, LOC103844463,
LOC103830458, LOC103848245, LOC103845347, LOC103870046, LOC103847205, LOC103838515, LOC103869424, LOC103852628, LOC103866609, LOC103847229, LOC103830372, LOC103832713, LOC103842319, LOC103853211, LOC103852569, LOC103842144, LOC103842430, LOC103871453, LOC103868110, LOC103868701, LOC103830210, LOC103871655, LOC103854634, LOC103831244, LOC103835505,
LOC103857317, LOC103832398, LOC103869627, LOC103852273, LOC103865408, LOC103861372, LOC103841554, LOC103848448, LOC103858913, LOC103853075, LOC103846909, LOC103834743, LOC103847121, LOC103847360, LOC103840142, LOC103844729, LOC103863615, LOC103849172, LOC103841208, LOC103874985, LOC103831147, LOC103849691, LOC103851385, LOC103838416, LOC103874832,
TRNAC-GCA, LOC103853229, LOC103855405, LOC103839141, LOC103872938, LOC103860324, LOC103856405, LOC103853373, TRNAV-GAC, LOC103842338, LOC103854318, LOC103843729, LOC103842474, LOC103855247, LOC103859109, LOC103839127, LOC103833420, LOC103869816, LOC103843434, LOC103840598, LOC103854317, LOC103838719, LOC103846476, LOC103828093, LOC103869882,
LOC103839825, LOC103860430, LOC103832101, LOC103873642, LOC103857802, LOC103842684, LOC103872835, LOC103841061, LOC103854111, LOC103833982, LOC103863469, LOC103874516, LOC103852165, LOC103866360, LOC103861041, LOC103829941, LOC103867839, LOC103838115, LOC103871955, LOC103829097, LOC103832171, TRNAS-UGA, LOC103873941, LOC103847541, LOC103864288,
LOC103870927, LOC103851256, LOC103870530, LOC103843944, LOC103871669, LOC103855275, LOC103871739, LOC103837279, LOC103861749, LOC103859570, LOC103850445, LOC103848273, LOC103834884, LOC103873348, LOC103860330, LOC103864086, LOC103832215, LOC103843591, LOC103852164, LOC103870581, LOC103864088, LOC103855177, LOC103864679, LOC103837187, LOC103855662,
LOC103850798, LOC103834366, LOC103835901, LOC103833905, LOC103833892, LOC103835177, LOC103839046, LOC103842082, LOC103870037, LOC103828383, LOC103859054, LOC103863507, LOC103866898, LOC103828142, LOC103866700, LOC103855352, LOC103862666, LOC103852010, LOC103864569, LOC103855829, LOC103848837, LOC103865728, LOC103874047, LOC103835923, LOC103842112,
LOC103837367, LOC103855151, LOC103844138, LOC103854932, LOC103865484, LOC103872430, LOC103859444, LOC103830778, LOC103874354, LOC103854511, LOC103864434, LOC103874928, LOC103839263, LOC103828090, LOC103859864, LOC103843958, LOC103837974, LOC103829111, LOC103834440, LOC103838767, LOC103873170, LOC103841731, LOC103857283, LOC103867759, LOC103832354,
LOC103863796, LOC103847190, LOC103860158, LOC103846149, LOC103865283, LOC103865632, LOC103867523, LOC103851432, LOC103845023, LOC103853557, LOC103858386, LOC103862766, LOC103835390, LOC103846309, TRNAG-CCC, LOC103829486, LOC103828972, LOC103842981, TRNAK-CUU, LOC103862336, LOC103866774, LOC103836416, LOC103841530, LOC103863678, LOC103857406,
LOC103871359, LOC103835676, LOC103867407, LOC103842879, LOC103873205, LOC103844776, LOC103845047, LOC103858048, LOC103862256, LOC103845117, LOC103865567, LOC103870528, LOC103861927, LOC103835899, LOC103852111, LOC103855542, LOC103829143, LOC103855439, LOC103828360, TRNAP-UGG, LOC103844595, LOC103872390, LOC103835501, LOC103851258, LOC103831648,
LOC103845477, LOC103841511, LOC103846856, LOC103849855, LOC103842534, LOC103866103, LOC103862328, LOC103834101, LOC103830723, LOC103874174, LOC103859197, LOC103870988, LOC103830196, LOC103859895, LOC103835244, LOC103831867, LOC103845250, LOC103857221, LOC103862064, LOC103871397, LOC103855789, LOC103873726, LOC103856689, LOC103872846, LOC103851974,
LOC103874225, LOC103828817, LOC103837391, LOC103855685, LOC103858147, LOC103860065, LOC103859322, LOC103847808, LOC103845782, LOC103828545, LOC103856148, LOC103842458, LOC103830805, LOC103859886, LOC103872304, LOC103857555, LOC103863898, LOC103834865, LOC103865593, LOC103871628, LOC103866873, LOC103874045, LOC103872048, LOC103862026, LOC103829958,
LOC103842126, LOC103867475, LOC103855785, LOC103846138, LOC103857705, LOC103852714, LOC103853248, LOC103841462, LOC103843172, LOC103870751, LOC103831160, LOC103833540, LOC103861552, LOC103874540, LOC103832945, LOC103851431, LOC103853226, LOC103852717, LOC103849357, LOC103853218, LOC103862126, LOC103845817, LOC103869601, LOC103858583, LOC103860642,
LOC103843027, LOC103833093, LOC103860151, LOC103839075, LOC103829522
